# Cytoskeleton organisation > microtubular network > Kinesin microtubule-based motor protein activities > motor protein (Kinesin-13)

Organism: Oryza brachyantha
Source: MapMan bin assignment (PLAZA 5.0)

Genes assigned to this bin (2):
- LOC102718045 (kinesin-like protein KIN-13B)
- OB05G13580

Identifier: 20.1.3.11
Parent bin: Cytoskeleton organisation > microtubular network > Kinesin microtubule-based motor protein activities
